A KEGG organism pathway
Organism: Cobetia marina (Prokaryotes > Bacteria > other Gammaproteobacteria > Cobetia)
Genes are placed on KEGG's reference pathway by orthology. The organism may not use every step.

Reaction sequence 1 (genes listed for only part of it)
(1) D-Glyceraldehyde 3-phosphate + Pyruvate <=> 1-Deoxy-D-xylulose 5-phosphate. Pyruvate + D-Glyceraldehyde 3-phosphate <=> 1-Deoxy-D-xylulose 5-phosphate + CO2 (R05636, EC 2.2.1.7). Catalysed by 1-deoxy-D-xylulose-5-phosphate synthase: BFX80_16935.
(2) 1-Deoxy-D-xylulose 5-phosphate => 2-C-Methyl-D-erythritol 4-phosphate. 2-C-Methyl-D-erythritol 4-phosphate + NADP+ <=> 1-Deoxy-D-xylulose 5-phosphate + NADPH + H+ (R05688, EC 1.1.1.267). Catalysed by 1-deoxy-D-xylulose-5-phosphate reductoisomerase: BFX80_01645.
(3) 2-C-Methyl-D-erythritol 4-phosphate => 4-(Cytidine 5'-diphospho)-2-C-methyl-D-erythritol. 2-C-Methyl-D-erythritol 4-phosphate + CTP <=> 4-(Cytidine 5'-diphospho)-2-C-methyl-D-erythritol + Diphosphate (R05633, EC 2.7.7.60). Catalysed by 2-C-methyl-D-erythritol 4-phosphate cytidylyltransferase: BFX80_04135.
(4) 4-(Cytidine 5'-diphospho)-2-C-methyl-D-erythritol => 2-Phospho-4-(cytidine 5'-diphospho)-2-C-methyl-D-erythritol. 4-(Cytidine 5'-diphospho)-2-C-methyl-D-erythritol + ATP <=> 2-Phospho-4-(cytidine 5'-diphospho)-2-C-methyl-D-erythritol + ADP (R05634, EC 2.7.1.148). Catalysed by 4-diphosphocytidyl-2-C-methyl-D-erythritol kinase: BFX80_13885.
(5) 2-Phospho-4-(cytidine 5'-diphospho)-2-C-methyl-D-erythritol => 2-C-Methyl-D-erythritol 2,4-cyclodiphosphate. 2-Phospho-4-(cytidine 5'-diphospho)-2-C-methyl-D-erythritol <=> 2-C-Methyl-D-erythritol 2,4-cyclodiphosphate + CMP (R05637, EC 4.6.1.12). Catalysed by 2-C-methyl-D-erythritol 2,4-cyclodiphosphate synthase: BFX80_04140.
(6) 2-C-Methyl-D-erythritol 2,4-cyclodiphosphate => 1-Hydroxy-2-methyl-2-butenyl 4-diphosphate. 2-C-Methyl-D-erythritol 2,4-cyclodiphosphate + 2 Reduced ferredoxin <=> 1-Hydroxy-2-methyl-2-butenyl 4-diphosphate + H2O + 2 Oxidized ferredoxin (R08689, EC 1.17.7.1). Catalysed by (E)-4-hydroxy-3-methylbut-2-enyl-diphosphate synthase: BFX80_02725. Alternatively: 1-Hydroxy-2-methyl-2-butenyl 4-diphosphate + H2O + Oxidized flavodoxin <=> 2-C-Methyl-D-erythritol 2,4-cyclodiphosphate + Reduced flavodoxin (R10859, EC 1.17.7.3). Catalysed by (E)-4-hydroxy-3-methylbut-2-enyl-diphosphate synthase: BFX80_02725.
(7) 1-Hydroxy-2-methyl-2-butenyl 4-diphosphate => Isopentenyl diphosphate. 1-Hydroxy-2-methyl-2-butenyl 4-diphosphate + 2 Reduced ferredoxin + 2 H+ <=> Isopentenyl diphosphate + 2 Oxidized ferredoxin + H2O (R05884, EC 1.17.7.4). Catalysed by 4-hydroxy-3-methylbut-2-en-1-yl diphosphate reductase: BFX80_00915.
(8) Isopentenyl diphosphate <=> Dimethylallyl diphosphate. Reaction R01123. No gene is listed for this step.

Reaction sequence 2
(1) Dimethylallyl diphosphate + Isopentenyl diphosphate => Geranyl diphosphate. Dimethylallyl diphosphate + Isopentenyl diphosphate <=> Diphosphate + Geranyl diphosphate (R01658, EC 2.5.1.1). Catalysed by geranylgeranyl diphosphate synthase, type II: BFX80_16940.
(2) Geranyl diphosphate + Isopentenyl diphosphate => trans,trans-Farnesyl diphosphate. Geranyl diphosphate + Isopentenyl diphosphate <=> Diphosphate + trans,trans-Farnesyl diphosphate (R02003, EC 2.5.1.10). Catalysed by geranylgeranyl diphosphate synthase, type II: BFX80_16940.
(3) trans,trans-Farnesyl diphosphate + Isopentenyl diphosphate => Geranylgeranyl diphosphate. trans,trans-Farnesyl diphosphate + Isopentenyl diphosphate <=> Diphosphate + Geranylgeranyl diphosphate (R02061, EC 2.5.1.29). Catalysed by geranylgeranyl diphosphate synthase, type II: BFX80_16940.

Further reactions
Acetyl-CoA <=> Acetoacetyl-CoA. 2 Acetyl-CoA <=> CoA + Acetoacetyl-CoA (R00238, EC 2.3.1.9). Catalysed by acetyl-CoA C-acetyltransferase: BFX80_14370, BFX80_16410.
trans-Anhydromevalonate 5-phosphate => Isopentenyl phosphate. trans-Anhydromevalonate 5-phosphate <=> Isopentenyl phosphate + CO2 (R12895, EC 4.1.1.126). Catalysed by flavin prenyltransferase: BFX80_13060.
1-Hydroxy-2-methyl-2-butenyl 4-diphosphate => Dimethylallyl diphosphate. Dimethylallyl diphosphate + 2 Oxidized ferredoxin + H2O <=> 1-Hydroxy-2-methyl-2-butenyl 4-diphosphate + 2 Reduced ferredoxin + 2 H+ (R08210, EC 1.17.7.4). Catalysed by 4-hydroxy-3-methylbut-2-en-1-yl diphosphate reductase: BFX80_00915.
trans,trans-Farnesyl diphosphate => di-trans,poly-cis-Undecaprenyl diphosphate. trans,trans-Farnesyl diphosphate + 8 Isopentenyl diphosphate <=> di-trans,poly-cis-Undecaprenyl diphosphate + 8 Diphosphate (R06447, EC 2.5.1.31). Catalysed by undecaprenyl diphosphate synthase: BFX80_01635.
trans,trans-Farnesyl diphosphate => all-trans-Octaprenyl diphosphate. trans,trans-Farnesyl diphosphate + 5 Isopentenyl diphosphate <=> all-trans-Octaprenyl diphosphate + 5 Diphosphate (R09248, EC 2.5.1.90). Catalysed by octaprenyl-diphosphate synthase: BFX80_00860.

This pathway is Terpenoid backbone biosynthesis - Cobetia marina.
KEGG pathway cmai00900
Class: Metabolism > Metabolism of terpenoids and polyketides

Terpenoids, also known as isoprenoids, are a large class of natural products consisting of isoprene (C5) units. There are two biosynthetic pathways, the mevalonate pathway and the non-mevalonate pathway or the MEP/DOXP pathway, for the terpenoid building blocks: isopentenyl diphosphate (IPP) and dimethylallyl diphosphate (DMAPP). The action of prenyltransferases then generates higher-order building blocks: geranyl diphosphate (GPP), farsenyl diphosphate (FPP), and geranylgeranyl diphosphate (GGPP), which are the precursors of monoterpenoids (C10), sesquiterpenoids (C15), and diterpenoids (C20), respectively. Condensation of these building blocks gives rise to the precursors of sterols (C30) and carotenoids (C40). The MEP/DOXP pathway is absent in higher animals and fungi, but in green plants the MEP/DOXP and mevalonate pathways co-exist in separate cellular compartments. The MEP/DOXP pathway, operating in the plastids, is responsible for the formation of essential oil monoterpenes and linalyl acetate, some sesquiterpenes, diterpenes, and carotenoids and phytol. The mevalonate pathway, operating in the cytosol, gives rise to triterpenes, sterols, and most sesquiterpenes.
